MapMan bin: Cytoskeleton organisation > microfilament network > actin polymerisation > SCAR/WAVE ARP2/3-activating complex > component PIROGI
Species: Solanum lycopersicum
Database: MapMan bin assignment (PLAZA 5.0)
Identifier: 20.2.2.2.1
Parent bin: Cytoskeleton organisation > microfilament network > actin polymerisation > SCAR/WAVE ARP2/3-activating complex

Genes assigned to this bin (1):
- LOC101253443 (protein SRA1)
